S-adenosylmethioninamine biosynthesis in Megasphaera elsdenii DSM 20460

Class: Amine and polyamine biosynthesis. Proteins placed by automatic annotation (unreviewed entries).

Sub-pathway: S-adenosylmethioninamine from S-adenosyl-L-methionine
Step 1 of 1: adenosylmethionine decarboxylase (EC 4.1.1.50). Genes: speD (MELS_1780, G0VRV9)
  S-adenosyl-L-methionine + H(+) = S-adenosyl 3-(methylsulfanyl)propylamine + CO2 [RHEA:15981]
